Organism: Mariprofundus erugo. Proteins placed by automatic annotation (unreviewed entries).

Sub-pathway: 2-hydroxy-3-oxobutyl phosphate from D-ribulose 5-phosphate
Step 1 of 1: 3,4-dihydroxy-2-butanone-4-phosphate synthase (EC 4.1.99.12); GTP cyclohydrolase II (EC 3.5.4.25). Genes: ribBA (FEF65_05485, A0A5R9GPJ1)
  D-ribulose 5-phosphate = (2S)-2-hydroxy-3-oxobutyl phosphate + formate + H(+) [RHEA:18457]
  GTP + 4 H2O = 2,5-diamino-6-hydroxy-4-(5-phosphoribosylamino)-pyrimidine + formate + 2 phosphate + 3 H(+) [RHEA:23704]

Sub-pathway: 5-amino-6-(D-ribitylamino)uracil from GTP
Step 2 of 4: diaminohydroxyphosphoribosylaminopyrimidine deaminase (EC 3.5.4.26); 5-amino-6-(5-phosphoribosylamino)uracil reductase (EC 1.1.1.193). Genes: ribD (FEF65_01070, A0A5R9GT88)
  2,5-diamino-6-hydroxy-4-(5-phosphoribosylamino)-pyrimidine + H2O + H(+) = 5-amino-6-(5-phospho-D-ribosylamino)uracil + NH4(+) [RHEA:21868]
  5-amino-6-(5-phospho-D-ribitylamino)uracil + NADP(+) = 5-amino-6-(5-phospho-D-ribosylamino)uracil + NADPH + H(+) [RHEA:17845]

Sub-pathway: riboflavin from 2-hydroxy-3-oxobutyl phosphate and 5-amino-6-(D-ribitylamino)uracil
Step 1 of 2: 6,7-dimethyl-8-ribityllumazine synthase (EC 2.5.1.78). Genes: ribH (FEF65_05480, A0A5R9GSI2)
  (2S)-2-hydroxy-3-oxobutyl phosphate + 5-amino-6-(D-ribitylamino)uracil = 6,7-dimethyl-8-(1-D-ribityl)lumazine + phosphate + 2 H2O + H(+) [RHEA:26152]

Pathway: riboflavin biosynthesis (cofactor biosynthesis) in Mariprofundus erugo.
